Proteasomal Pup-dependent pathway in Nocardia uniformis

Class: Protein degradation. Proteins placed by automatic annotation (unreviewed entries).

Other members. Genes: prcB (HLB23_05660, A0A849BRT3), pup (HLB23_05665, A0A849BRX5), pafA (HLB23_05650, A0A849BYL7), prcA (HLB23_05655, A0A849C8S6), prcB (HLB23_36145, A0A849C994)
